EMBL GEMs Streptomyces canus DSM 40275: Membrane Metabolism
Organism: Streptomyces canus DSM 40275
13 reactions and 2 genes.
The model file names no subsystems; reactions are grouped by the subsystem or pathway that their identifiers have in BiGG, VMH, KEGG or MetaCyc, so a group may be only a fragment of its pathway.

1. FASm220
   3 H+ + (S)-Methylmalonyl-CoA + 2 NADPH + Arachidic acid → CO2 + CoA + H2O + 2 NADP+ + Methyl behenic acid  (cytosol)
   Genes: WP_062050016.1

2. FASm240
   3 H+ + (S)-Methylmalonyl-CoA + 2 NADPH + Methyl behenic acid → CO2 + CoA + H2O + 2 NADP+ + Dimethyl lignoceric acid  (cytosol)
   Genes: WP_062050016.1

3. FASm260
   3 H+ + (S)-Methylmalonyl-CoA + 2 NADPH + Dimethyl lignoceric acid → CO2 + CoA + H2O + 2 NADP+ + Tri-methyl hexacosanoate  (cytosol)
   Genes: WP_062050016.1

4. FASm280
   3 H+ + (S)-Methylmalonyl-CoA + 2 NADPH + Tri-methyl hexacosanoate → CO2 + CoA + H2O + 2 NADP+ + Tetra-methyl octacosanoate  (cytosol)
   Genes: WP_062050016.1

5. PDIMAS
   2 H+ + 2 Tetra-methyl octacosanoate + Phthiocerol A → 2 H2O + Phthiocerol dimycocerosate A (Mtb)  (cytosol)
   Genes: WP_062046302.1

6. GGLUCT2
   5 L Glutamyl L alanine → L-Alanine + 5-Oxoproline  (cytosol)

7. ARACHTA
   Acyl carrier protein + Arachidyl coenzyme A ⇌ CoA + Eicosanoyl-ACP (n-C20:0)  (cytosol)

8. PREPTHS
   14 H+ + 2 Malonyl-CoA + 2 (S)-Methylmalonyl-CoA + 10 NADPH + Eicosanoyl-ACP (n-C20:0) → 2 CO2 + 4 CoA + 5 H2O + 10 NADP+ + Phthiocerol precursor bound ACP  (cytosol)

9. PREPHACPH
   H2O + Phthiocerol precursor bound ACP → Acyl carrier protein + H+ + Phthiocerol precursor  (cytosol)

10. PREPTTA
   Acyl carrier protein + Phthiocerol precursor bound coenzyme A ⇌ CoA + Phthiocerol precursor bound ACP  (cytosol)

11. FACOALPREPH
   ATP + CoA + Phthiocerol precursor → AMP + Diphosphate + Phthiocerol precursor bound coenzyme A  (cytosol)
   Genes: WP_062046302.1

12. PHTHDLS
   H+ + Phthiocerol precursor → CO2 + Phthiodolone  (cytosol)

13. PHTHS
   S-Adenosyl-L-methionine + NADPH + Phthiodolone → S-Adenosyl-L-homocysteine + NADP+ + Phthiocerol A  (cytosol)